Glycerophospholipid metabolism in Edaphosphingomonas fennica

Class: Membrane lipid metabolism. Proteins placed by automatic annotation (unreviewed entries).

Member: glycerol-3-phosphate dehydrogenase [NAD(P)(+)] (EC 1.1.1.94); glycerol-3-phosphate dehydrogenase (NAD(+)) (EC 1.1.1.8). Genes: gpsA (CV103_10020, A0A2T4I019)
  sn-glycerol 3-phosphate + NAD(+) = dihydroxyacetone phosphate + NADH + H(+) [RHEA:11092]
  sn-glycerol 3-phosphate + NADP(+) = dihydroxyacetone phosphate + NADPH + H(+) [RHEA:11096]
